# Glycosphingolipid biosynthesis - globo and isoglobo series - Athalia rosae (coleseed sawfly)
KEGG pathway aroa00603
Organism: Athalia rosae (coleseed sawfly) (Eukaryotes > Animals > Insects > Hymenoptera)
The steps and any description are KEGG's general ones. This genome's genes are matched to them by orthology.
Class: Metabolism > Glycan biosynthesis and metabolism

Reactions
- Lactosylceramide => Globotriaosylceramide. UDP-D-galactose + Lactosylceramide <=> UDP + Globotriaosylceramide (R05960, EC 2.4.1.228). Catalysed by lactosylceramide 4-alpha-galactosyltransferase: 105685311.
- Globoside => Globotriaosylceramide. H2O + Globoside <=> N-Acetyl-D-galactosamine + Globotriaosylceramide (R05963, EC 3.2.1.52). Catalysed by hexosaminidase: Hexo1 (105693688), 105689600, 105690239.
- Galactosylgloboside => Globo-H. GDP-L-fucose + Galactosylgloboside <=> GDP + Globo-H (R05968, EC 2.4.1.69). Catalysed by galactoside 2-L-fucosyltransferase 1/2: 105690947.
- Forssman antigen => Globoside. H2O + Forssman antigen <=> N-Acetyl-D-galactosamine + Globoside (R05966, EC 3.2.1.49). Catalysed by alpha-N-acetylgalactosaminidase: 105694104.
- Globoside => IV4-alpha-Gal-Gb4Cer. UDP-D-galactose + Globoside <=> UDP + IV4-alpha-Gal-Gb4Cer (R11376, EC 2.4.1.228). Catalysed by lactosylceramide 4-alpha-galactosyltransferase: 105685311.
- NORint => NOR2 antigen. UDP-D-galactose + NORint <=> UDP + NOR2 antigen (R11377, EC 2.4.1.228). Catalysed by lactosylceramide 4-alpha-galactosyltransferase: 105685311.
